Warburg effect modulated by deubiquitinating enzymes and their substrates
Rattus norvegicus pathway, WikiPathways WP5216
This pathway was inferred from Homo sapiens pathway WP5216.gpml (WP5216_r126981) with a 96.0% conversion rate.
Classified as: glycolysis pathway; cancer

Even in the presence of oxygen, cancer cells convert glucose to lactate as their main source for energy production, instead of using the citric acid cycle and oxidative phosphorylation. This process is called the Warburg effect. This pathway shows the effects deubiquitinating enzymes (DUBs) and their substrates have. DUBs free proteins of their ubiquitin chain, so that the proteins can resume their function in the cells rather than be degraded by the ubiquitin-proteasome system (UPS). 
The deubiquitination of VHL via OTUD6B (part of a DUB subfamily) represses HIF-1α, whereas the direct deubiquitination of HIF-1a via DUBs leads to the increased expression of GLUT1 and VEGF. The transcription factor c-Myc helps regulate gene expression involved in the glucose metabolism (e.g., GLUT1, HK2, LDHA) and is stabilised by ubiquitin-specific proteases.  The PI3K/Akt pathway is also upregulated by deubiquitination of VEGF and Akt. This entails cell growth and apoptosis regulation, as well as promoted glucose transport to cancer cells and activating mTor, which improves glycolysis.
It is shown in this pathway, how deubiquitinating enzymes play an important role in stabilizing different proteins, acting as oncoproteins and tumor suppressors equally.
This pathway is based on figure 3 featured in “Regulation of Cancer Metabolism by Deubiquitinating Enzymes: The Warburg Effect” by So-Hee Kim and Kwang-Hyun Baek.

How the pathway is wired (the order is not curated; it follows the arrows of the diagram):
1. (Otub2, Otud7b, Otud6b, Usp19) modifies Hif1a (deubiquitination)
2. Hif1a leads to Slc2a1
3. (Otub2, Usp19, Usp37) modifies Slc2a1 (deubiquitination)
4. Usp37 -- Otub2
5. Usp19 modifies Vegfa (deubiquitination)
6. Vegfa binds Kdr
7. Kdr leads to Pik3ca
8. Pik3ca leads to Akt1
9. Akt1 leads to Slc2a1
10. Akt1 leads to Hk2
11. Akt1 inhibits Foxo1
12. Akt1 leads to Mtor
13. Mtor leads to Hif1a
14. Otud6b modifies Vhl (deubiquitination)
15. Vhl inhibits Hif1a
16. Glucose leads to Glucose (catalysed by Slc2a1)
17. Glucose leads to G6P (catalysed by Hk2)
18. G6P leads to Glucose (catalysed by G6PC)
19. G6P leads to F6P
20. F6P leads to F1,6BP
21. F1,6BP leads to F6P (catalysed by Fbp1)
22. F1,6BP leads to GA3P
23. GA3P leads to 1,3-BPG
24. 1,3-BPG leads to 3PG (catalysed by PGK1 {Ac})
25. 3PG leads to 2PG (catalysed by Pgam1)
26. 2PG leads to PEP
27. PEP leads to Pyruvate [mitochondria]
28. PEP leads to Pyruvate
29. Pyruvate leads to Lactate (catalysed by LDHA)
30. (Usp28, Usp37, Otub2) modifies Myc
31. Myc -> Slc2a1 (transcription/translation)
32. Myc -> Hk2 (transcription/translation)
33. Usp7 modifies G6PC (deubiquitination)
34. Usp7 modifies Foxo1 (deubiquitination)
35. Foxo1 leads to G6PC
36. Otub2 modifies Akt1 (deubiquitination)
37. Otub2 modifies Hk2 (deubiquitination)
38. Otub2 modifies Mtor (deubiquitination)
39. Usp44 modifies Fbp1 (deubiquitination)
40. Usp7 modifies Sirt7 (deubiquitination)
41. Otub2 [nucleus] modifies U2af2 [nucleus] (deubiquitination)
42. U2af2 [nucleus] inhibits PGK1 {Ac}
43. PGK1 {Ac} modifies PGK1 (catalysed by Sirt7)
44. Otub2 modifies PGK1 {Ac} (deubiquitination)
45. Otub2 modifies Pgam1 (deubiquitination)
46. (Otub2, Otud7b, Otud6b, Usp19) modifies Hif1a (deubiqitination)
47. Hif1a -> LDHA (transcription/translation)
48. (Usp28, Usp37, Otub2) modifies Myc (deubiquitination)
49. Myc -> LDHA (transcription/translation)
50. Usp37 modifies LDHA (deubiquitination)

Members (25): Sirt7, Otub2, Foxo1, Akt1, Hk2, Usp7, Otud6b, Myc, Pgk1, Ldha, Slc2a1, Usp28, Vhl, Fbp1, Pik3ca, Pgam1, Usp44, Otud7b, Mtor, Hif1a, Usp19, U2af2, Vegfa, Usp37, Kdr

Compounds: F1,6BP (ChEBI 32966), GA3P (ChEBI 17138), 1,3-BPG (ChEBI 89363), 3PG (ChEBI 17050), Pyruvate (ChEBI 15361), Lactate (ChEBI 24996), Glucose (ChEBI 4167), PEP (ChEBI 18021), G6P (ChEBI 4170), F6P (ChEBI 61527), 2PG (ChEBI 24344)

Literature for components:
- Pik3ca: PMID 30742905
- PEP: PMID 21591214
- Vegfa: PMID 23216836
References:
- Behrman EJ et al. (2008) Phosphoenolpyruvate: An end to hand-waving. Biochem Mol Biol Educ. PMID 21591214
- Claesson-Welsh L et al. (2013) VEGFA and tumour angiogenesis. J Intern Med. PMID 23216836
- Arafeh R et al. (2019) PIK3CA in cancer: The past 30 years. Semin Cancer Biol. PMID 30742905
- So-Hee Kim:
Kwang-hyun Baek (2021) Regulation of Cancer Metabolism by Deubiquitinating Enzymes: The Warburg Effect https://doi.org/10.3390/IJMS22126173. DOI 10.3390/IJMS22126173